One subsystem of Path2Models BMID000000140951, a genome-scale metabolic model of Lodderomyces elongisporus (strain ATCC 11503 / CBS 2605 / JCM 1781 / NBRC 1676 / NRRL YB-4239): 18 reactions and 16 genes.
The model assigns no subsystems; reactions are grouped by the KEGG pathway of their KEGG reaction, so a group may be only a fragment of its pathway. Arrows are two-way because the pipeline did not curate directions.

reaction | equation | compartment | EC | gene rule | PMID
succinyl-CoA:glycine C-succinyltransferase (decarboxylating) | H(+) + glycine + succinyl-CoA(5-) <=> CoA + CO(2) + 5-aminolevulinate | intracellular | 2.3.1.37 | LELG_00121 | -
5-aminolevulinate hydro-lyase (adding 5-aminolevulinate and cyclizing; porphobilinogen-forming) | H(+) + 2 H2O + porphobilinogen(1-) <=> 2 5-aminolevulinate | intracellular | 4.2.1.24 | LELG_01310 | -
Coproporphyrinogen:oxygen oxidoreductase(decarboxylating) | 2 H(+) + dioxygen + coproporphyrinogen III(4-) <=> 2 CO(2) + 2 H2O + protoporphyrinogen(2-) | intracellular | 1.3.3.3 | LELG_02000 | -
Uroporphyrinogen-III carboxy-lyase | 4 H(+) + uroporphyrinogen III(8-) <=> 4 CO(2) + coproporphyrinogen III(4-) | intracellular | 4.1.1.37 | LELG_02616 | -
Uroporphyrinogen I carboxy-lyase | 4 H(+) + uroporphyrinogen I <=> 4 CO(2) + coproporphyrinogen I | intracellular | 4.1.1.37 | LELG_02616 | -
coproporphyrinogen-III:S-adenosyl-L-methionine oxidoreductase(decarboxylating) | 2 CO(2) + 2 5'-deoxyadenosine + protoporphyrinogen(2-) + 2 L-methionine zwitterion <=> 2 S-adenosyl-L-methionine + coproporphyrinogen III(4-) | intracellular | 1.3.99.22 | LELG_02000 | -
S-adenosyl-L-methionine:uroporphyrin-III C-methyltransferase | H(+) + 2 S-adenosyl-L-homocysteine + dihydrosirohydrochlorin <=> 2 S-adenosyl-L-methionine + uroporphyrinogen III(8-) | intracellular | 2.1.1.107 | LELG_00730 | -
Hydroxymethylbilane hydro-lyase(cyclizing) | H2O + uroporphyrinogen III(8-) <=> preuroporphyrinogen(8-) | intracellular | 4.2.1.75 | LELG_02491 | -
porphobilinogen:(4-[2-carboxyethyl]-3-[carboxymethyl]pyrrol-2-yl)methyltransferase (hydrolysing) | H2O + 4 porphobilinogen(1-) <=> 4 NH4(+) + preuroporphyrinogen(8-) | intracellular | 2.5.1.61, 4.2.1.24, 4.3.1.8 | LELG_02626 | -
protoporphyrinogen-IX:oxygen oxidoreductase | 3 hydrogen peroxide + Protoporphyrin <=> protoporphyrinogen(2-) + 3 dioxygen | intracellular | 1.3.3.4 | LELG_00372 | -
protoporphyrinogen IX:menaquinone oxidoreductase | Protoporphyrin + 3 Menaquinol <=> protoporphyrinogen(2-) + 3 Menaquinone | intracellular | 1.3.5.3 | LELG_00372 | -
Cytochrome c apocytochrome-c-lyase | holocytochrome c <=> heme b + Apocytochrome c | intracellular | 4.4.1.17 | LELG_03719 or LELG_04209 | -
protoheme IX farnesyltransferase | H2O + heme b + Farnesyl diphosphate <=> diphosphate(3-) + ferroheme o | intracellular | 2.5.1.- | LELG_03973 | -
R07412 | ferroheme o <=> heme a | intracellular | - | LELG_04708 | -
L-glutamate:tRNA(Glu) ligase (AMP-forming) | ATP + L-glutamate + tRNA(Glu) <=> diphosphate(3-) + AMP + L-glutamyl-tRNA(Glu) | intracellular | 6.1.1.17, 6.1.1.24 | LELG_00246 or LELG_05496 | -
protoheme ferro-lyase (protoporphyrin-forming) | 2 H(+) + heme b <=> Fe(2+) + Protoporphyrin | intracellular | 4.99.1.1 | LELG_02473 | -
S-Adenosyl-L-methionine:uroporphyrin-III C-methyltransferase | H(+) + 2 H(+) + siroheme <=> Fe(2+) + sirohydrochlorin | intracellular | 4.99.1.4 | LELG_03040 | -
S-Adenosyl-L-methionine:uroporphyrin-III C-methyltransferase | H(+) + NADH(2-) + sirohydrochlorin <=> NAD(+) + dihydrosirohydrochlorin | intracellular | 1.3.1.76, 2.1.1.107 | LELG_03040 | -

Subsystem: Porphyrin and chlorophyll metabolism